L-arabinose degradation via L-ribulose in Isoptericola jiangsuensis

Class: Carbohydrate degradation. Proteins placed by automatic annotation (unreviewed entries).

Sub-pathway: D-xylulose 5-phosphate from L-arabinose (bacterial route)
Step 1 of 3: L-arabinose isomerase (EC 5.3.1.4). Genes: araA (ATJ88_1003, A0A2A9EUX0)
  beta-L-arabinopyranose = L-ribulose [RHEA:14821]
